Arginine biosynthesis - Clostridium novyi
KEGG pathway cno00220
Organism: Clostridium novyi (Prokaryotes > Bacteria > Clostridia > Clostridium)
Genes are placed on KEGG's reference pathway by orthology. The organism may not use every step.
Class: Metabolism > Amino acid metabolism

Ornithine biosynthesis, glutamate => ornithine (module M00028, complete in this genome):
(1) L-Glutamate => N-Acetyl-L-glutamate. Acetyl-CoA + L-Glutamate <=> CoA + N-Acetyl-L-glutamate (R00259, EC 2.3.1.1). Catalysed by glutamate N-acetyltransferase / amino-acid N-acetyltransferase: argJ (NT01CX_2378).
(2) N-Acetyl-L-glutamate => N-Acetyl-L-glutamate 5-phosphate. ATP + N-Acetyl-L-glutamate <=> ADP + N-Acetyl-L-glutamate 5-phosphate (R02649, EC 2.7.2.8). Catalysed by acetylglutamate kinase: argB (NT01CX_2380).
(3) N-Acetyl-L-glutamate 5-phosphate => N-Acetyl-L-glutamate 5-semialdehyde. N-Acetyl-L-glutamate 5-semialdehyde + Orthophosphate + NADP+ <=> N-Acetyl-L-glutamate 5-phosphate + NADPH + H+ (R03443, EC 1.2.1.38). Catalysed by N-acetyl-gamma-glutamyl-phosphate reductase: argC (NT01CX_2379).
(4) N-Acetyl-L-glutamate 5-semialdehyde => N-Acetylornithine. N-Acetylornithine + 2-Oxoglutarate <=> N-Acetyl-L-glutamate 5-semialdehyde + L-Glutamate (R02283, EC 2.6.1.11). Catalysed by acetylornithine/N-succinyldiaminopimelate aminotransferase: argD (NT01CX_2381).
(5) N-Acetylornithine <=> L-Ornithine. N-Acetylornithine + L-Glutamate <=> L-Ornithine + N-Acetyl-L-glutamate (R02282, EC 2.3.1.35). Catalysed by glutamate N-acetyltransferase / amino-acid N-acetyltransferase: argJ.

Arginine biosynthesis, ornithine => arginine (module M00844, complete in this genome):
(1) Carbamoyl phosphate + L-Ornithine => L-Citrulline. Carbamoyl phosphate + L-Ornithine <=> Orthophosphate + L-Citrulline (R01398, EC 2.1.3.3). Catalysed by ornithine carbamoyltransferase: argF (NT01CX_0745).
(2) L-Citrulline + L-Aspartate => N-(L-Arginino)succinate. ATP + L-Citrulline + L-Aspartate <=> AMP + Diphosphate + N-(L-Arginino)succinate (R01954, EC 6.3.4.5). Catalysed by argininosuccinate synthase: argG (NT01CX_0135).
(3) N-(L-Arginino)succinate => L-Arginine + Fumarate. N-(L-Arginino)succinate <=> Fumarate + L-Arginine (R01086, EC 4.3.2.1). Catalysed by argininosuccinate lyase: argH (NT01CX_0134).

Further reactions:
- Ammonia => L-Glutamine. ATP + L-Glutamate + Ammonia <=> ADP + Orthophosphate + L-Glutamine (R00253, EC 6.3.1.2). Catalysed by glutamine synthetase: NT01CX_0655.
- L-Glutamate <=> Ammonia. L-Glutamate + NADP+ + H2O <=> 2-Oxoglutarate + Ammonia + NADPH + H+ (R00248, EC 1.4.1.4). Catalysed by glutamate dehydrogenase (NADP+): NT01CX_0097.
- 2-Oxoglutarate => L-Glutamate. L-Aspartate + 2-Oxoglutarate <=> Oxaloacetate + L-Glutamate (R00355, EC 2.6.1.1). Catalysed by aspartate aminotransferase: NT01CX_2120, NT01CX_2121; aspartate aminotransferase: NT01CX_0284.

Modules complete in this genome:
- Ornithine biosynthesis, glutamate => ornithine (M00028)
- Arginine biosynthesis, ornithine => arginine (M00844)
